Pathway: One carbon pool by folate - Bifidobacterium thermophilum
KEGG pathway btp00670
Organism: Bifidobacterium thermophilum (Prokaryotes > Bacteria > Actinomycetota > Bifidobacterium)
Projected from a reference pathway through KEGG orthologs, so not all of it need apply to this organism.
Class: Metabolism > Metabolism of cofactors and vitamins

## C1-unit interconversion, prokaryotes (module M00140, partly present)
1. Tetrahydrofolate <=> 5,10-Methylenetetrahydrofolate. Reaction R00945. No gene is listed for this step.
2. 5,10-Methylenetetrahydrofolate <=> 5,10-Methenyltetrahydrofolate. 5,10-Methylenetetrahydrofolate + NADP+ <=> 5,10-Methenyltetrahydrofolate + NADPH (R01220, EC 1.5.1.5). Catalysed by methylenetetrahydrofolate dehydrogenase (NADP+) / methenyltetrahydrofolate cyclohydrolase: D805_0875.
3. 5,10-Methenyltetrahydrofolate <=> 10-Formyltetrahydrofolate. 5,10-Methenyltetrahydrofolate + H2O <=> 10-Formyltetrahydrofolate + H+ (R01655, EC 3.5.4.9). Catalysed by methylenetetrahydrofolate dehydrogenase (NADP+) / methenyltetrahydrofolate cyclohydrolase: D805_0875.
4. 10-Formyltetrahydrofolate <=> Tetrahydrofolate. Tetrahydrofolate + Formate + ATP <=> ADP + Orthophosphate + 10-Formyltetrahydrofolate (R00943, EC 6.3.4.3). Catalysed by formate--tetrahydrofolate ligase: D805_0252.

## Methionine degradation (module M00035, partly present)
1. L-Methionine => S-Adenosyl-L-methionine. Orthophosphate + Diphosphate + S-Adenosyl-L-methionine <=> ATP + L-Methionine + H2O (R00177, EC 2.5.1.6). Catalysed by S-adenosylmethionine synthetase: D805_0511, D805_1161.
2. S-Adenosyl-L-methionine => S-Adenosyl-L-homocysteine. Reaction R04858. No gene is listed for this step.
3. S-Adenosyl-L-homocysteine => L-Homocysteine. Reaction R00192. No gene is listed for this step.
4. L-Serine + L-Homocysteine => L-Cystathionine. L-Serine + L-Homocysteine <=> L-Cystathionine + H2O (R01290, EC 4.2.1.22). Catalysed by cystathionine beta-synthase: D805_1238.

## Further reactions
5,10-Methylenetetrahydrofolate <=> Dihydrofolate. dUMP + 5,10-Methylenetetrahydrofolate <=> Dihydrofolate + dTMP (R02101, EC 2.1.1.45). Catalysed by thymidylate synthase: thyA (D805_1354).
Dihydrofolate <=> Tetrahydrofolate. Tetrahydrofolate + NAD+ <=> Dihydrofolate + NADH + H+ (R00936, EC 1.5.1.3). Catalysed by dihydrofolate reductase: D805_1353.
Dihydrofolate <=> Tetrahydrofolate. Tetrahydrofolate + NADP+ <=> Dihydrofolate + NADPH + H+ (R00939, EC 1.5.1.3). Catalysed by dihydrofolate reductase: D805_1353.
5,10-Methylenetetrahydrofolate => 5-Methyltetrahydrofolate. 5-Methyltetrahydrofolate + NAD+ <=> 5,10-Methylenetetrahydrofolate + NADH + H+ (R07168, EC 1.5.1.54). Catalysed by methylenetetrahydrofolate reductase (NADH): D805_1096.
Folinic acid => 5,10-Methenyltetrahydrofolate. ATP + Folinic acid + H+ <=> ADP + Orthophosphate + 5,10-Methenyltetrahydrofolate (R02301, EC 6.3.3.2). Catalysed by 5-formyltetrahydrofolate cyclo-ligase: D805_1476.
10-Formyltetrahydrofolate <=> Tetrahydrofolate. 10-Formyltetrahydrofolate + 1-(5'-Phosphoribosyl)-5-amino-4-imidazolecarboxamide <=> Tetrahydrofolate + 1-(5'-Phosphoribosyl)-5-formamido-4-imidazolecarboxamide (R04560, EC 2.1.2.3). Catalysed by phosphoribosylaminoimidazolecarboxamide formyltransferase / IMP cyclohydrolase: purH (D805_1047).
Folate => Tetrahydrofolate. Tetrahydrofolate + 2 NAD+ <=> Folate + 2 NADH + 2 H+ (R00937, EC 1.5.1.3). Catalysed by dihydrofolate reductase: D805_1353.
Folate => Tetrahydrofolate. Tetrahydrofolate + 2 NADP+ <=> Folate + 2 NADPH + 2 H+ (R00940, EC 1.5.1.3). Catalysed by dihydrofolate reductase: D805_1353.
Folate <=> Dihydrofolate. Dihydrofolate + NAD+ <=> Folate + NADH + H+ (R02235, EC 1.5.1.3). Catalysed by dihydrofolate reductase: D805_1353.
Folate <=> Dihydrofolate. Dihydrofolate + NADP+ <=> Folate + NADPH + H+ (R02236, EC 1.5.1.3). Catalysed by dihydrofolate reductase: D805_1353.

## Other genes on the map
D805_1779: dihydrolipoamide dehydrogenase [K00382; EC 1.8.1.4]
D805_0423: glycine cleavage system H protein [K02437]
